Organism: Amphibacillus xylanus NBRC 15112. Proteins placed by automatic annotation (unreviewed entries).

Sub-pathway: L-threonine from L-aspartate
Step 1 of 5: aspartate kinase (EC 2.7.2.4). Genes: AXY_11850 (K0J2D0), dapG (AXY_14460, K0J7L5)
  L-aspartate + ATP = 4-phospho-L-aspartate + ADP [RHEA:23776]
Step 2 of 5: aspartate-semialdehyde dehydrogenase (EC 1.2.1.11). Genes: asd (AXY_14470, K0IYN7)
  L-aspartate 4-semialdehyde + phosphate + NADP(+) = 4-phospho-L-aspartate + NADPH + H(+) [RHEA:24284]
Step 3 of 5: homoserine dehydrogenase (EC 1.1.1.3). Genes: hom (AXY_08400, K0J1G7)
  L-homoserine + NADP(+) = L-aspartate 4-semialdehyde + NADPH + H(+) [RHEA:15761]
Step 4 of 5: homoserine kinase (EC 2.7.1.39). Genes: thrB (AXY_08420, K0IX62)
  L-homoserine + ATP = O-phospho-L-homoserine + ADP + H(+) [RHEA:13985]
Step 5 of 5: threonine synthase (EC 4.2.3.1). Genes: thrC (AXY_08410, K0J6Y7)
  O-phospho-L-homoserine + H2O = L-threonine + phosphate [RHEA:10840]

Pathway: L-threonine biosynthesis (amino-acid biosynthesis) in Amphibacillus xylanus NBRC 15112.
